Polypeptide chain elongation in Pseudotabrizicola algicola

Class: Protein biosynthesis. Proteins placed by automatic annotation (unreviewed entries).

Other members. Genes: efp (G3572_01005, A0A6B3RFP0), efp (G3572_00760, A0A6B3RH45)
